Protein modification > targeting peptide maturation > endomembrane system > site-1 protease (S1P)
Trifolium pratense, MapMan bin assignment (PLAZA 5.0)

Identifier: 18.11.1.2
Parent bin: Protein modification > targeting peptide maturation > endomembrane system

Genes assigned to this bin (1):
- TPR.G10041
